Selenocysteinyl-tRNA(Sec) biosynthesis in Microsporum canis CBS 113480

Class: Aminoacyl-tRNA biosynthesis. Proteins placed by automatic annotation (unreviewed entries).

Other members. Genes: MCYG_01931 (C5FID2)
